MapMan bin: Cell cycle organisation > DNA replication > maturation > auxiliary factor (JHS1/DNA2)
Species: Brachypodium distachyon
Database: MapMan bin assignment (PLAZA 5.0)
Identifier: 13.2.4.4
Parent bin: Cell cycle organisation > DNA replication > maturation

Genes assigned to this bin (1):
- LOC100823226 (DNA replication ATP-dependent helicase/nuclease DNA2)
